# Cell cycle > interphase > DNA replication > elongation

Organism: Chondrus crispus
Source: MapMan bin assignment (Mercator4 X4, Ensembl Plants 39)

Cell cycle > interphase > DNA replication > elongation > DNA polymerase alpha complex (4):
CHC_T00003365001, CHC_T00010052001, CHC_T00000595001, CHC_T00003199001

Cell cycle > interphase > DNA replication > elongation > DNA polymerase delta complex (2):
CHC_T00007205001, CHC_T00008124001

Cell cycle > interphase > DNA replication > elongation > DNA polymerase epsilon complex (2):
- CHC_T00002866001 (hypothetical protein)
- CHC_T00003762001 (hypothetical protein)

Cell cycle > interphase > DNA replication > elongation > DNA-tracking platform (6):
CHC_T00001637001, CHC_T00003399001, CHC_T00005398001, CHC_T00005835001, CHC_T00009484001, CHC_T00010302001

Identifier: 13.2.2.3
Parent bin: Cell cycle > interphase > DNA replication
Child terms with annotated genes: Cell cycle > interphase > DNA replication > elongation > DNA polymerase alpha complex (4); Cell cycle > interphase > DNA replication > elongation > DNA polymerase delta complex (2); Cell cycle > interphase > DNA replication > elongation > DNA polymerase epsilon complex (2); Cell cycle > interphase > DNA replication > elongation > DNA-tracking platform (6)
